Nucleotide metabolism > pyrimidines > catabolism > beta-ureidopropionase (PYD3)
Solanum lycopersicum, MapMan bin assignment (PLAZA 5.0)

Identifier: 6.2.4.5
Parent bin: Nucleotide metabolism > pyrimidines > catabolism

Genes assigned to this bin (1):
- LOC101267567 (beta-ureidopropionase)
